Various types of N-glycan biosynthesis - Silurus meridionalis (southern catfish)
KEGG pathway smeo00513
Organism: Silurus meridionalis (southern catfish) (Eukaryotes > Animals > Fishes > Siluriformes)
Genes are placed on KEGG's reference pathway by orthology. The organism may not use every step.
Class: Metabolism > Glycan biosynthesis and metabolism

## Reactions
  (Glc)3 (GlcNAc)2 (Man)9 (PP-Dol)1 + Protein asparagine => Dolichyl diphosphate + (Glc)3 (GlcNAc)2 (Man)9 (Asn)1. Protein asparagine + G00008 <=> Dolichyl diphosphate + G00009 (R05976, EC 2.4.99.18). Catalysed by dolichyl-diphosphooligosaccharide---protein glycosyltransferase subunit 4: ost4 (124401178); dolichyl-diphosphooligosaccharide---protein glycosyltransferase: stt3b (124385288), stt3a (124393915); dolichyl-diphosphooligosaccharide---protein glycosyltransferase subunit 1 (ribophorin I): rpn1 (124402549); dolichyl-diphosphooligosaccharide---protein glycosyltransferase subunit DAD1/OST2: 124399037; dolichyl-diphosphooligosaccharide---protein glycosyltransferase subunit MAGT1/TUSC3: tusc3 (124381660), magt1 (124386494); oligosaccharyltransferase complex subunit OSTC: ostc (124387452); transmembrane protein 258: tmem258 (124391916); dolichyl-diphosphooligosaccharide--protein glycosyltransferase subunit KCP2: krtcap2 (124384240).
  (GlcNAc)2 (Man)9 (Asn)1 => (GlcNAc)2 (Man)8 (Asn)1. H2O + G00011 <=> D-Mannose + G10694 (R06722, EC 3.2.1.209). Catalysed by endoplasmic reticulum Man9GlcNAc2 1,2-alpha-mannosidase: man1b1b (124380546), man1b1a (124398172).
  (GlcNAc)2 (Man)8 (Asn)1 => (GlcNAc)2 (Man)5 (Asn)1. G10694 + 3 H2O <=> G00012 + 3 D-Mannose (R12479, EC 3.2.1.113). Catalysed by mannosyl-oligosaccharide alpha-1,2-mannosidase: man1a1 (124376522), man1a2 (124381314), 124403718.
  (GlcNAc)2 (Man)5 (Asn)1 => (GlcNAc)3 (Man)5 (Asn)1. UDP-N-acetyl-D-glucosamine + G00012 <=> UDP + G00013 (R05983, EC 2.4.1.101). Catalysed by alpha-1,3-mannosyl-glycoprotein beta-1,2-N-acetylglucosaminyltransferase: mgat1b (124381968), mgat1a (124394720).
  (GlcNAc)3 (Man)5 (Asn)1 => (GlcNAc)3 (Man)3 (Asn)1. G00013 + 2 H2O <=> G00014 + 2 alpha-D-Mannose (R05984, EC 3.2.1.114). Catalysed by alpha-mannosidase II: man2a2 (124392803).
  (GlcNAc)3 (Man)3 (Asn)1 => (GlcNAc)4 (Man)3 (Asn)1. UDP-N-acetyl-D-glucosamine + G00014 <=> UDP + G00015 (R05985, EC 2.4.1.143). Catalysed by alpha-1,6-mannosyl-glycoprotein beta-1,2-N-acetylglucosaminyltransferase: 124377443.
  (GlcNAc)4 (Man)3 (Asn)1 => Core fucose. GDP-L-fucose + G00015 <=> GDP + Core fucose (R05988, EC 2.4.1.68). Catalysed by glycoprotein 6-alpha-L-fucosyltransferase: fut8b (124377374), fut8a (124390193).
  Core fucose => (Gal)2 (GlcNAc)4 (LFuc)1 (Man)3 (Asn)1. 2 UDP-D-galactose + Core fucose <=> 2 UDP + G00017 (R05989, EC 2.4.1.38). Catalysed by beta-1,4-galactosyltransferase 1: 124381523, b4galt1l (124396963); beta-1,4-galactosyltransferase 2: b4galt2 (124387942); beta-1,4-galactosyltransferase 3: si:dkey-199f5.8 (124403633).
  (GlcNAc)3 (Man)3 (Asn)1 => (GlcNAc)3 (LFuc)1 (Man)3 (Asn)1. GDP-L-fucose + G00014 <=> GDP + G10770 (R09319, EC 2.4.1.68). Catalysed by glycoprotein 6-alpha-L-fucosyltransferase: fut8b, fut8a.
  (Gal)1 (GlcNAc)3 (LFuc)1 (Man)3 (Asn)1 => (Gal)1 (GlcNAc)2 (LFuc)1 (Man)3 (Asn)1. G13057 + H2O <=> N-Acetyl-D-glucosamine + G13058 (R09323, EC 3.2.1.52). Catalysed by hexosaminidase: hexd (124388682), zgc:113333 (124397379).
  UDP-N-acetyl-D-glucosamine + N-Acetyl-D-glucosaminyldiphosphodolichol <=> UDP + N,N'-Chitobiosyldiphosphodolichol (R05970, EC 2.4.1.141). Catalysed by beta-1,4-N-acetylglucosaminyltransferase: zgc:92907 (124385989), alg13 (124398390); beta-1,4-N-acetylglucosaminyltransferase: alg14 (124385222).
  GDP-D-mannose + N,N'-Chitobiosyldiphosphodolichol <=> GDP + G00003 (R05972, EC 2.4.1.142). Catalysed by beta-1,4-mannosyltransferase: alg1 (124396902).
  GDP-D-mannose + G00003 <=> GDP + G00004 (R05973, EC 2.4.1.132). Catalysed by alpha-1,3/alpha-1,6-mannosyltransferase: alg2 (124375490).
  UDP-N-acetyl-D-glucosamine + G00015 <=> UDP + G00020 (R05987, EC 2.4.1.145). Catalysed by alpha-1,3-mannosylglycoprotein beta-1,4-N-acetylglucosaminyltransferase A/B: mgat4a (124382908), zgc:154054 (124385948), mgat4b (124386021).
  G00005 + GDP-D-mannose <=> G10526 + GDP (R06127, EC 2.4.1.131). Catalysed by alpha-1,2-mannosyltransferase: alg11 (124378594).
  G10526 + GDP-D-mannose <=> G00006 + GDP (R06128, EC 2.4.1.131). Catalysed by alpha-1,2-mannosyltransferase: alg11.
  GDP-D-mannose + G00004 <=> GDP + G00005 (R06238, EC 2.4.1.257). Catalysed by alpha-1,3/alpha-1,6-mannosyltransferase: alg2.
  Dolichyl phosphate D-mannose + G00006 <=> Dolichyl phosphate + G10595 (R06258, EC 2.4.1.258). Catalysed by alpha-1,3-mannosyltransferase: alg3 (124402853).
  Dolichyl phosphate D-mannose + G10596 <=> Dolichyl phosphate + G10597 (R06260, EC 2.4.1.260). Catalysed by alpha-1,6-mannosyltransferase: alg12 (124400835).
  Dolichyl phosphate D-mannose + G10597 <=> Dolichyl phosphate + G00007 (R06261, EC 2.4.1.261). Catalysed by alpha-1,2-mannosyltransferase: alg9 (124379536).

## Interactions and regulation (reference wiring, genes placed by orthology)
  Key: -> activation, -| inhibition, => induced expression, =| repressed expression, --- binding, -+- dissociation, ..> indirect effect, -/- lost interaction, ... state change.
  man1b1b/man1b1a is linked to man1a1/man1a2/124403718 [MAN1A_C] (relation type not given)
  man1a1/man1a2/124403718 [MAN1A_C] is linked to mgat1b/mgat1a (relation type not given)
  mgat1b/mgat1a is linked to man2a2 (relation type not given)
  man2a2 is linked to 124377443 [MGAT2] (relation type not given)

## Other genes on the map
  st3gal3a (124384521): ST3 beta-galactoside alpha-2,3-sialyltransferase 3a isoform X1 [K00781; EC 2.4.3.6]
  st3gal3b (124403474): ST3 beta-galactoside alpha-2,3-sialyltransferase 3b isoform X1 [K00781; EC 2.4.3.6]
  b4galnt3b (124395851): beta-1,4-N-acetylgalactosaminyltransferase 3 [K09656; EC 2.4.1.244]
  b4galnt4b (124380028): N-acetyl-beta-glucosaminyl-glycoprotein 4-beta-N-acetylgalactosaminyltransferase 1 isoform X1 [K09657; EC 2.4.1.244]
  b4galnt4a (124392673): LOW QUALITY PROTEIN: N-acetyl-beta-glucosaminyl-glycoprotein 4-beta-N-acetylgalactosaminyltransferase 1 [K09657; EC 2.4.1.244]
  si:ch211-269c21.2 (124386452): carbohydrate 4-sulfotransferase 8 [K09672; EC 2.8.2.-]
  chst8 (124395408): carbohydrate 4-sulfotransferase 8 [K09672; EC 2.8.2.-]
  124395768: carbohydrate 4-sulfotransferase 8 [K09672; EC 2.8.2.-]
  hexb (124378964): beta-hexosaminidase subunit beta isoform X1 [K12373; EC 3.2.1.52]
  hexa (124391982): beta-hexosaminidase subunit alpha [K12373; EC 3.2.1.52]
  mgat4c (124395386): alpha-1,3-mannosyl-glycoprotein 4-beta-N-acetylglucosaminyltransferase C isoform X1 [K13748; EC 2.4.1.201, 2.4.1.145]
  zgc:101663 (124399071): alpha-1,3-mannosyl-glycoprotein 4-beta-N-acetylglucosaminyltransferase C isoform X1 [K13748; EC 2.4.1.201, 2.4.1.145]
